Multi-process regulation > pyrophosphate homeostasis > cytosolic pyrophosphatase
Anthoceros agrestis, MapMan bin assignment (PLAZA 5.0)

Identifier: 27.6.1
Parent bin: Multi-process regulation > pyrophosphate homeostasis

Genes assigned to this bin (2):
- AagrBONN_evm.TU.Sc2ySwM_368.2308
- AagrBONN_evm.TU.Sc2ySwM_344.4488
